Organism: Nestor notabilis. Proteins placed by automatic annotation (unreviewed entries).

Member: 4-hydroxybenzoate polyprenyltransferase (EC 2.5.1.39). Genes: N333_01382 (A0A091RS78)
  all-trans-decaprenyl diphosphate + 4-hydroxybenzoate = 4-hydroxy-3-(all-trans-decaprenyl)benzoate + diphosphate [RHEA:44564]
  menadiol + (2E,6E,10E)-geranylgeranyl diphosphate = menaquinol-4 + diphosphate [RHEA:74083]
Other members. Genes: N333_01340 (A0A091SVS0)

Pathway: ubiquinone biosynthesis (cofactor biosynthesis) in Nestor notabilis.
